Clusters of the STRING functional association network
Organism: Callithrix jacchus

Mitochondrial proton-transporting ATP synthase complex: F7DUM0_CALJA, LOC100395383, ATP5F1D, ATP5PB, ATP5PF, ATP5PD, F7E965_CALJA, USMG5, ATP5F1C, F7DXN6_CALJA, ATP5I, ATP5F1E, ATP5MG, LOC100894898, ATP5PO, ENSCJAP00000056700, LOC103796754, ATP5J2, ATP5E, ENSCJAP00000062632, ENSCJAP00000063673, ATP5MC2, ENSCJAP00000074753, ENSCJAP00000076676
Mixed, incl. Proton-transporting ATP synthase complex, catalytic core F(1), and Mitochondrial ATP synthase coupling factor 6: LOC100395383, ATP5F1D, ATP5PB, ATP5PF, ATP5PD, F7E965_CALJA, USMG5, ATP5F1C, ATP5I, ATP5F1E, LOC100894898, ATP5PO, ENSCJAP00000056700, ATP5J2, ENSCJAP00000063673, ENSCJAP00000076676
Mixed, incl. Proton-transporting ATP synthase complex, catalytic core F(1), and ATP synthase, F0 complex, subunit B: LOC100395383, ATP5F1D, ATP5PB, ATP5PF, ATP5PD, USMG5, ATP5F1C, ATP5F1E, ATP5PO, ATP5J2, ENSCJAP00000076676
Eukaryotic translation initiation factor 2B complex: EIF2B3, EIF2B5, EIF2S1, EIF2B1, EIF2B4
Proton-transporting ATP synthase complex, catalytic core F(1): LOC100395383, ATP5F1D, ATP5F1C, ATP5PO, ENSCJAP00000076676
ATPase, F1/V1/A1 complex, alpha/beta subunit, N-terminal domain superfamily, and Mitochondrial ATP synthase coupling factor 6: F7E965_CALJA, ATP5I, LOC100894898, ENSCJAP00000056700, ENSCJAP00000063673
Mitochondrial proton-transporting ATP synthase complex, coupling factor F(o): ENSCJAP00000061831, ENSCJAP00000065546, ENSCJAP00000068765, ENSCJAP00000076922, ENSCJAP00000078608
Uncharacterised protein family (UPF0240), and Complex I biogenesis: NDUFAF4, NDUFAF3, NDUFAF7, NDUFAF5, ECSIT, TIMMDC1, TMEM126B, TMEM186, ACAD9, NDUFAF1, NDUFAF6, ENSCJAP00000072019
Mixed, incl. Transmembrane protein 126, and Protein of unknown function (DUF498/DUF598): NDUFAF3, ECSIT, TIMMDC1, TMEM126B, ACAD9, NDUFAF1, ENSCJAP00000072019
Mixed, incl. APOBEC-like N-terminal domain, and Serine incorporator (Serinc): SAMHD1, MARCHF2, APOBEC3A, APOBEC3H, MOV10, SLFN14, SERINC5, APOBEC3G, SERINC3, MARCHF8, APOBEC3G-2, TRIM22
Mixed, incl. Serine incorporator (Serinc), and dGTP catabolic process: SAMHD1, MARCHF2, SERINC5, APOBEC3G, SERINC3, MARCHF8
Respiratory chain complex IV assembly, and Hypoxia induced protein conserved region: HCCS, CLCC1, SURF1, POLG, SCO1, ETHE1, LOC100410987, DGUOK, HIGD1A, SCO2, POLG2, PET117, LOC100415255, LOC100414136, COA3, MPV17, ENSCJAP00000064292, LOC100413974, HIGD2A, TMEM70, COX11, ENSCJAP00000074250, ENSCJAP00000076462
Mixed, incl. Heme a metabolic process, and Copper chaperone SCO1/SenC: HCCS, CLCC1, SURF1, POLG, SCO1, ETHE1, LOC100410987, DGUOK, SCO2, POLG2, PET117, LOC100414136, MPV17, ENSCJAP00000064292, TMEM70, COX11, ENSCJAP00000076462
Mixed, incl. Heme a metabolic process, and Copper chaperone SCO1/SenC: HCCS, CLCC1, LOC100410987, SCO2, LOC100414136, COX11, ENSCJAP00000076462
Gamma DNA polymerase complex, and Deoxyguanosine kinase activity: POLG, DGUOK, POLG2, MPV17, TMEM70
Cytochrome oxidase c assembly, and Hypoxia induced protein conserved region: LOC100415255, COA3, LOC100413974, HIGD2A, ENSCJAP00000074250
Mixed, incl. Hypusine synthesis from eIF5A-lysine, and Elongation factor TS: EIF5A2, METAP2, VEZT, DHPS, TSFM, METAP1, DOHH, PDF, EIF5A, ENSCJAP00000068433, ENSCJAP00000072595, TSFM-2
Cytochrome oxidase c subunit VIII, and DDHD domain: RERGL, PITPNM2, COX8A, ENSCJAP00000058716, COX8C
Mixed, incl. Positive regulation of histone H3-K14 acetylation, and Protein FAM149: HIRIP3, WBP2, MS4A14, ENSCJAP00000073154, FAM149A, ENSCJAP00000078547
Mixed, incl. Elongation factor TS, and Protein initiator methionine removal: METAP2, VEZT, TSFM, METAP1, PDF, ENSCJAP00000072595, TSFM-2
Protein targeting to mitochondrion, and Matrix side of mitochondrial inner membrane: SLC25A13, TOMM70, F6XD00_CALJA, TOMM6, TIMM44, TIMM29, ENSCJAP00000020246, TOMM22, TOMM40, LOC100415763, TIMM13, TIMM50, DNAJA3, TIMM22, F7I827_CALJA, F7IAC5_CALJA, F7DNP0_CALJA, HSPA9, TIMM9, TOMM40L, TIMM21, GRPEL1, LOC108591632, TIMM10B, ENSCJAP00000057197, TOMM5, LOC100412918, TIMM17A, TIMM10, CHCHD8, TIMM17B, LOC108592736, ENSCJAP00000062287, GFER, ENSCJAP00000063201, LOC103788005, ENSCJAP00000064280, TOMM7, AGK, ENSCJAP00000066433, TIMM8A, TOMM20, CHCHD4, TOMM40-2, ENSCJAP00000071193, ENSCJAP00000072699, C15H3orf18, ENSCJAP00000078274, TIMM8B
Protein targeting to mitochondrion, and Matrix side of mitochondrial inner membrane: SLC25A13, TOMM70, F6XD00_CALJA, TOMM6, TIMM44, TIMM29, ENSCJAP00000020246, TOMM22, TOMM40, LOC100415763, TIMM13, TIMM50, DNAJA3, TIMM22, F7I827_CALJA, HSPA9, TIMM9, TOMM40L, TIMM21, GRPEL1, LOC108591632, TIMM10B, ENSCJAP00000057197, TOMM5, LOC100412918, TIMM17A, TIMM10, TIMM17B, ENSCJAP00000062287, LOC103788005, ENSCJAP00000064280, TOMM7, AGK, ENSCJAP00000066433, TIMM8A, TOMM20, TOMM40-2, ENSCJAP00000071193, ENSCJAP00000072699, C15H3orf18, ENSCJAP00000078274
Protein insertion into mitochondrial inner membrane, and TIM23 mitochondrial import inner membrane translocase complex: SLC25A13, F6XD00_CALJA, TIMM44, TIMM29, ENSCJAP00000020246, LOC100415763, TIMM13, TIMM50, DNAJA3, TIMM22, F7I827_CALJA, HSPA9, TIMM9, TIMM21, GRPEL1, LOC108591632, TIMM10B, TIMM17A, TIMM10, TIMM17B, ENSCJAP00000062287, AGK, TIMM8A, C15H3orf18
TIM23 mitochondrial import inner membrane translocase complex, and GrpE: TIMM44, LOC100415763, TIMM50, DNAJA3, HSPA9, TIMM21, GRPEL1, TIMM17A, TIMM17B, ENSCJAP00000062287
TIM23 mitochondrial import inner membrane translocase complex: LOC100415763, TIMM50, TIMM21, TIMM17A, TIMM17B
Tim10-like, and TIM22 mitochondrial import inner membrane insertion complex: SLC25A13, TIMM29, ENSCJAP00000020246, TIMM13, TIMM22, TIMM9, LOC108591632, TIMM10B, TIMM10, AGK, TIMM8A
TIM22 mitochondrial import inner membrane insertion complex: TIMM29, TIMM22, TIMM9, TIMM10B, TIMM10, AGK
Mitochondrial outer membrane translocase complex: TOMM70, TOMM6, TOMM22, TOMM40, TOMM40L, ENSCJAP00000057197, TOMM5, LOC100412918, LOC103788005, ENSCJAP00000064280, TOMM7, ENSCJAP00000066433, TOMM20, TOMM40-2, ENSCJAP00000071193, ENSCJAP00000072699
Protein insertion into mitochondrial outer membrane, and Mitochondrion targeting sequence binding: TOMM70, TOMM22, TOMM40, ENSCJAP00000057197, TOMM5, LOC100412918, TOMM20
Porin activity, and TOM7 family: TOMM40L, ENSCJAP00000064280, ENSCJAP00000066433, TOMM40-2, ENSCJAP00000072699
Cytochrome C oxidase copper chaperone (COX17), and Mitochondrial intermembrane space import and assembly protein 40: F7IAC5_CALJA, F7DNP0_CALJA, LOC108592736, GFER, CHCHD4
Processing of SMDT1, and Coiled-coil domain-containing protein 90-like: SMDT1, MAIP1, AFG3L2, PHB2, PHB, MICU1, MCU, C1QBP, MCUR1, MCUB, SLC25A23, IMMP2L, MICU2, MIPEP, F7GAI1_CALJA, YME1L1, ATP23, ENSCJAP00000053376, ENSCJAP00000055268, OPA1, MAP6D1, ENSCJAP00000066989, LETM1, OMA1, STOML2, SPG7, MICU3
Processing of SMDT1, and Mitochondrial protein processing: MAIP1, AFG3L2, PHB2, PHB, C1QBP, IMMP2L, MIPEP, YME1L1, ATP23, ENSCJAP00000053376, ENSCJAP00000055268, OPA1, MAP6D1, ENSCJAP00000066989, OMA1, STOML2, SPG7
m-AAA complex, and Prohibitin: MAIP1, AFG3L2, PHB2, PHB, ENSCJAP00000053376, SPG7
Mitochondrial protein processing, and Peptidase M3A/M3B: IMMP2L, MIPEP, YME1L1, ATP23, OPA1, MAP6D1, OMA1
Calcium import into the mitochondrion: SMDT1, MICU1, MCU, MCUR1, MCUB, SLC25A23, MICU2, F7GAI1_CALJA, LETM1, MICU3
Uniplex complex: SMDT1, MICU1, MCU, MCUB, MICU2
Mixed, incl. Mitochondrial permeability transition pore complex, and Intrinsic component of mitochondrial outer membrane: BNIP3, MIEF2, VDAC2, PPID, STAR, SLC25A31, TSPO2, F7I611_CALJA, PINK1, USP30, RHOT2, PGAM5, MFN1, MFN2, VDAC1, RHOT1, BCL2L13, DNM1L, TRAP1, MFF, F7D2Y3_CALJA, SLC25A6, FKBP8, VDAC3, LOC100413276, FUNDC1, MUL1, LOC108593648, TRAK1, TSPO, MIEF1, PRKN, SLC25A4, ENSCJAP00000072633, ENSCJAP00000073257, ENSCJAP00000077823, SLC25A5, ENSCJAP00000078669, PPIF
Positive regulation of mitochondrial fission, and Miro GTPase Cycle: BNIP3, MIEF2, PINK1, USP30, RHOT2, PGAM5, MFN1, MFN2, RHOT1, BCL2L13, DNM1L, MFF, FKBP8, FUNDC1, MUL1, TRAK1, MIEF1, PRKN, ENSCJAP00000072633
Mixed, incl. Miro GTPase Cycle, and Dynamin family protein polymerization involved in membrane fission: MIEF2, PINK1, RHOT2, MFN1, MFN2, RHOT1, DNM1L, MFF, TRAK1, MIEF1, PRKN, ENSCJAP00000072633
